Organism: Paramaledivibacter caminithermalis DSM 15212. Proteins placed by automatic annotation (unreviewed entries).

Member: 6-carboxytetrahydropterin synthase (EC 4.1.2.50). Genes: SAMN02745912_02786 (A0A1M6QZ91)
  7,8-dihydroneopterin 3'-triphosphate + H2O = 6-carboxy-5,6,7,8-tetrahydropterin + triphosphate + acetaldehyde + 2 H(+) [RHEA:27966]
Member: 7-carboxy-7-deazaguanine synthase (EC 4.3.99.3). Genes: queE (SAMN02745912_02788, A0A1M6QZX7)
  6-carboxy-5,6,7,8-tetrahydropterin + H(+) = 7-carboxy-7-carbaguanine + NH4(+) [RHEA:27974]
Member: 7-cyano-7-deazaguanine synthase (EC 6.3.4.20). Genes: queC (SAMN02745912_02787, A0A1M6QZB3)
  7-carboxy-7-carbaguanine + NH4(+) + 2 ATP = 7-cyano-7-carbaguanine + 2 AMP + 2 diphosphate + 2 H(+) [RHEA:27982]

Pathway: 7-cyano-7-deazaguanine biosynthesis (purine metabolism) in Paramaledivibacter caminithermalis DSM 15212.
